A KEGG organism pathway
Organism: Acetobacter pomorum (Prokaryotes > Bacteria > Alphaproteobacteria > Acetobacter)
Derived from the reference map by orthology, which does not show that the pathway is active here.
Only part of this genome's gene assignments is listed here.

## Reaction sequence 1 (genes listed for only part of it)
Step 1: L-Glutamate => 4-Aminobutanoate. Reaction R00261.
Step 2: 4-Aminobutanoate <=> Succinate semialdehyde. 4-Aminobutanoate + 2-Oxoglutarate <=> Succinate semialdehyde + L-Glutamate (R01648, EC 2.6.1.19). Catalysed by 4-aminobutyrate aminotransferase / (S)-3-amino-2-methylpropionate transaminase / 5-aminovalerate transaminase: gabT (CPF11_08085).
Step 3: Succinate semialdehyde => Succinate. Succinate semialdehyde + NAD+ + H2O <=> Succinate + NADH + H+ (R00713, EC 1.2.1.16). Catalysed by succinate-semialdehyde dehydrogenase / glutarate-semialdehyde dehydrogenase: CPF11_07225, CPF11_09420, CPF11_10165, CPF11_14015. Alternatively: Succinate semialdehyde + NADP+ + H2O <=> Succinate + NADPH + H+ (R00714, EC 1.2.1.16, 1.2.1.79). Catalysed by succinate-semialdehyde dehydrogenase / glutarate-semialdehyde dehydrogenase: CPF11_07225, CPF11_09420, CPF11_10165, CPF11_14015.

## Further reactions
L-Glutamate <=> Ammonia + 2-Oxoglutarate. L-Glutamate + NADP+ + H2O <=> 2-Oxoglutarate + Ammonia + NADPH + H+ (R00248, EC 1.4.1.13). Catalysed by glutamate synthase (NADPH) large chain: CPF11_10310; glutamate synthase (NADPH) small chain: CPF11_10305.
L-Glutamine + 2-Oxoglutarate => L-Glutamate. 2 L-Glutamate + NADP+ <=> L-Glutamine + 2-Oxoglutarate + NADPH + H+ (R00114, EC 1.4.1.13). Catalysed by glutamate synthase (NADPH) large chain: CPF11_10310; glutamate synthase (NADPH) small chain: CPF11_10305.
L-Glutamate => L-Glutamine. ATP + L-Glutamate + Ammonia <=> ADP + Orthophosphate + L-Glutamine (R00253, EC 6.3.1.2). Catalysed by glutamine synthetase: glnA (CPF11_04300).
L-Glutamine => Ammonia + L-Glutamate. L-Glutamine + H2O <=> L-Glutamate + Ammonia (R00256, EC 3.5.1.2, 6.3.5.5). Catalysed by carbamoyl-phosphate synthase large subunit: CPF11_02495; carbamoyl-phosphate synthase small subunit: CPF11_02490; phosphoribosylformylglycinamidine synthase subunit PurQ / glutaminase: CPF11_01420.
L-Glutamine => Carbamoyl phosphate. 2 ATP + L-Glutamine + HCO3- + H2O <=> 2 ADP + Orthophosphate + L-Glutamate + Carbamoyl phosphate (R00575, EC 6.3.5.5). Catalysed by carbamoyl-phosphate synthase large subunit: CPF11_02495; carbamoyl-phosphate synthase small subunit: CPF11_02490.
L-Glutamine => D-Glucosamine 6-phosphate. L-Glutamine + D-Fructose 6-phosphate <=> L-Glutamate + D-Glucosamine 6-phosphate (R00768, EC 2.6.1.16). Catalysed by glutamine---fructose-6-phosphate transaminase (isomerizing): glmS (CPF11_12185).
L-Glutamine => 5-Phosphoribosylamine. 5-Phosphoribosylamine + Diphosphate + L-Glutamate <=> L-Glutamine + 5-Phospho-alpha-D-ribose 1-diphosphate + H2O (R01072, EC 2.4.2.14). Catalysed by amidophosphoribosyltransferase: CPF11_08480.
(S)-1-Pyrroline-5-carboxylate <=> L-Glutamate. (S)-1-Pyrroline-5-carboxylate + NAD+ + 2 H2O <=> L-Glutamate + NADH + H+ (R00707, EC 1.2.1.88). Catalysed by RHH-type transcriptional regulator, proline utilization regulon repressor / proline dehydrogenase / delta 1-pyrroline-5-carboxylate dehydrogenase: putA (CPF11_03940).
(S)-1-Pyrroline-5-carboxylate <=> L-Glutamate. (S)-1-Pyrroline-5-carboxylate + NADP+ + 2 H2O <=> L-Glutamate + NADPH + H+ (R00708, EC 1.2.1.88). Catalysed by RHH-type transcriptional regulator, proline utilization regulon repressor / proline dehydrogenase / delta 1-pyrroline-5-carboxylate dehydrogenase: putA.
L-Aspartate <=> Oxaloacetate. L-Aspartate + 2-Oxoglutarate <=> Oxaloacetate + L-Glutamate (R00355, EC 2.6.1.1). Catalysed by aspartate aminotransferase: CPF11_10445, CPF11_10450.
L-Aspartate => L-Alanine. L-Aspartate <=> L-Alanine + CO2 (R00397, EC 4.1.1.12). Catalysed by aspartate 4-decarboxylase: CPF11_05090, CPF11_12475.
L-Asparagine => L-Aspartate. L-Asparagine + H2O <=> L-Aspartate + Ammonia (R00485, EC 3.5.1.1). Catalysed by L-asparaginase: ansB (CPF11_12480).
L-Aspartate <=> L-Asparagine. ATP + L-Aspartate + L-Glutamine + H2O <=> AMP + Diphosphate + L-Asparagine + L-Glutamate (R00578, EC 6.3.5.4). Catalysed by asparagine synthase (glutamine-hydrolysing): asnB (CPF11_11620).
L-Aspartate => N6-(1,2-Dicarboxyethyl)-AMP. GTP + IMP + L-Aspartate <=> GDP + Orthophosphate + N6-(1,2-Dicarboxyethyl)-AMP (R01135, EC 6.3.4.4). Catalysed by adenylosuccinate synthase: CPF11_05745.
N6-(1,2-Dicarboxyethyl)-AMP => Fumarate. N6-(1,2-Dicarboxyethyl)-AMP <=> Fumarate + AMP (R01083, EC 4.3.2.2). Catalysed by adenylosuccinate lyase: CPF11_01400.
L-Aspartate => N-Carbamoyl-L-aspartate. Carbamoyl phosphate + L-Aspartate <=> Orthophosphate + N-Carbamoyl-L-aspartate (R01397, EC 2.1.3.2). Catalysed by aspartate carbamoyltransferase catalytic subunit: pyrB (CPF11_03680).
L-Aspartate => N-(L-Arginino)succinate. ATP + L-Citrulline + L-Aspartate <=> AMP + Diphosphate + N-(L-Arginino)succinate (R01954, EC 6.3.4.5). Catalysed by argininosuccinate synthase: CPF11_12675.
N-(L-Arginino)succinate => Fumarate. N-(L-Arginino)succinate <=> Fumarate + L-Arginine (R01086, EC 4.3.2.1). Catalysed by argininosuccinate lyase: argH (CPF11_03110).

Name of this pathway: Alanine, aspartate and glutamate metabolism - Acetobacter pomorum
KEGG pathway apom00250
Class: Metabolism > Amino acid metabolism
